Citric Acid Cycle in Thermus antranikianii DSM 12462
Subsystem of EMBL GEMs Thermus antranikianii DSM 12462, a genome-scale metabolic model of Thermus antranikianii DSM 12462. It holds 13 reactions and 19 genes.
The model file names no subsystems; reactions are grouped by the subsystem or pathway that their identifiers have in BiGG, VMH, KEGG or MetaCyc, so a group may be only a fragment of its pathway.

reaction | equation | compartment | EC | gene rule | PMID
AKGDb: Oxoglutarate dehydrogenase (dihydrolipoamide S-succinyltransferase) | CoA + S Succinyldihydrolipoamide => Succinyl-CoA + Dihydrolipoamide | cytosol | 2.3.1.61 | WP_028493735.1 or WP_028494713.1 | -
SUCOAS: Succinyl-CoA synthetase (ADP-forming) | ATP + CoA + Succinate <=> ADP + Phosphate + Succinyl-CoA | cytosol | 6.2.1.5 | WP_028493128.1 and WP_028493129.1 | -
FRD2: Fumarate reductase | Fumarate + Menaquinol 8 => Menaquinone 8 + Succinate | cytosol | - | WP_028493898.1 and WP_028493899.1 and WP_028494306.1 and WP_028494307.1 | -
FRD3: Fumarate reductase | 2-Demethylmenaquinol 8 + Fumarate => 2-Demethylmenaquinone 8 + Succinate | cytosol | 1.3.99.1 | WP_028493898.1 and WP_028493899.1 and WP_028494306.1 and WP_028494307.1 | -
FUM: Fumarase | Fumarate + H2O <=> L-Malate | cytosol | 4.2.1.2 | WP_028493152.1 | -
MDH: Malate dehydrogenase | L-Malate + NAD+ <=> H+ + NADH + Oxaloacetate | cytosol | 1.1.1.37 | WP_028494385.1 | -
CS: Citrate synthase | Acetyl-CoA + H2O + Oxaloacetate => Citrate + CoA + H+ | cytosol | 2.3.3.3 | WP_028494325.1 | -
ACONT: Aconitase | Citrate <=> Isocitrate | cytosol | 4.2.1.3 | WP_028493189.1 or (WP_028494746.1 and WP_028494747.1) | -
ACONTb: Aconitase (half-reaction B, Isocitrate hydro-lyase) | Cis-Aconitate + H2O <=> Isocitrate | cytosol | 4.2.1.3 | WP_028493189.1 | -
ICDHyr: Isocitrate dehydrogenase (NADP) | Isocitrate + NADP+ <=> 2-Oxoglutarate + CO2 + NADPH | cytosol | 1.1.1.42 | WP_028493867.1 | -
AKGDH: 2-Oxogluterate dehydrogenase | 2-Oxoglutarate + CoA + NAD+ => CO2 + NADH + Succinyl-CoA | cytosol | 2.3.1.61 | (WP_028493735.1 and WP_028494695.1 and WP_028494697.1) or (WP_028494695.1 and WP_028494696.1 and WP_028494697.1) or (WP_028494696.1 and WP_028494697.1 and WP_028494714.1) | -
ACONTa: Aconitase (half-reaction A, Citrate hydro-lyase) | Citrate <=> Cis-Aconitate + H2O | cytosol | 4.2.1.3 | WP_028493189.1 | -
SUCD1: Succinate dehydrogenase | FADH2 + Fumarate => FAD + Succinate | cytosol | 1.3.5.1 | WP_028493898.1 and WP_028493899.1 and WP_028494306.1 and WP_028494307.1 | -